Organism: Aspergillus welwitschiae. Proteins placed by automatic annotation (unreviewed entries).

Sub-pathway: glycerone phosphate from glycerol (oxidative route)
Step 2 of 2: glycerone kinase (EC 2.7.1.29); triokinase (EC 2.7.1.28). Genes: BDQ94DRAFT_70208 (A0A3F3QF59)
  dihydroxyacetone + ATP = dihydroxyacetone phosphate + ADP + H(+) [RHEA:15773]
  D-glyceraldehyde + ATP = D-glyceraldehyde 3-phosphate + ADP + H(+) [RHEA:13941]

Pathway: glycerol fermentation (polyol metabolism) in Aspergillus welwitschiae.
